# Protein homeostasis > ubiquitin-proteasome system > 26S proteasome > 19S regulatory particle > ATPase components

Organism: Triticum dicoccoides
Source: MapMan bin assignment (PLAZA 5.0)

Protein homeostasis > ubiquitin-proteasome system > 26S proteasome > 19S regulatory particle > ATPase components > regulatory component RPT1 (4):
- LOC119318194 (26S proteasome regulatory subunit 7A-like)
- LOC119323065 (26S proteasome regulatory subunit 7A-like)
- LOC119336564 (26S proteasome regulatory subunit 7A)
- LOC119328541 (26S proteasome regulatory subunit 7A)

Protein homeostasis > ubiquitin-proteasome system > 26S proteasome > 19S regulatory particle > ATPase components > regulatory component RPT2 (3):
- LOC119353155 (26S proteasome regulatory subunit 4 homolog)
- LOC119285441 (26S proteasome regulatory subunit 4 homolog)
- LOC119296378 (26S proteasome regulatory subunit 4 homolog)

Protein homeostasis > ubiquitin-proteasome system > 26S proteasome > 19S regulatory particle > ATPase components > regulatory component RPT3 (3):
- TRIDC2BG011530
- TRIDC2BG072400
- LOC119356573 (26S proteasome regulatory subunit 6B homolog)

Protein homeostasis > ubiquitin-proteasome system > 26S proteasome > 19S regulatory particle > ATPase components > regulatory component RPT4 (6):
- LOC119316427 (26S proteasome regulatory subunit S10B homolog B)
- TRIDC6BG028210
- LOC119336237 (26S proteasome regulatory subunit S10B homolog B-like)
- LOC119327578 (26S proteasome regulatory subunit S10B homolog B-like)
- LOC119330162 (26S proteasome regulatory subunit 10B homolog A-like)
- LOC119340162 (26S proteasome regulatory subunit 10B homolog A-like)

Protein homeostasis > ubiquitin-proteasome system > 26S proteasome > 19S regulatory particle > ATPase components > regulatory component RPT5 (3):
- TRIDC4BG059820
- LOC119278102 (26S proteasome regulatory subunit 6A homolog)
- TRIDC7BG005370

Protein homeostasis > ubiquitin-proteasome system > 26S proteasome > 19S regulatory particle > ATPase components > regulatory component RPT6 (2):
LOC119316588, TRIDC7BG041750

Identifier: 19.2.5.2.1
Parent bin: Protein homeostasis > ubiquitin-proteasome system > 26S proteasome > 19S regulatory particle
Child terms with annotated genes: Protein homeostasis > ubiquitin-proteasome system > 26S proteasome > 19S regulatory particle > ATPase components > regulatory component RPT1 (4); Protein homeostasis > ubiquitin-proteasome system > 26S proteasome > 19S regulatory particle > ATPase components > regulatory component RPT2 (3); Protein homeostasis > ubiquitin-proteasome system > 26S proteasome > 19S regulatory particle > ATPase components > regulatory component RPT3 (3); Protein homeostasis > ubiquitin-proteasome system > 26S proteasome > 19S regulatory particle > ATPase components > regulatory component RPT4 (6); Protein homeostasis > ubiquitin-proteasome system > 26S proteasome > 19S regulatory particle > ATPase components > regulatory component RPT5 (3); Protein homeostasis > ubiquitin-proteasome system > 26S proteasome > 19S regulatory particle > ATPase components > regulatory component RPT6 (2)
